Histidine metabolism - Rhodocytophaga rosea
KEGG pathway rhoz00340
Organism: Rhodocytophaga rosea (Prokaryotes > Bacteria > Bacteroidota > Rhodocytophaga)
Genes are placed on KEGG's reference pathway by orthology. The organism may not use every step.
Class: Metabolism > Amino acid metabolism

Histidine biosynthesis, PRPP => histidine (module M00026, complete in this genome)
1) 5-Phospho-alpha-D-ribose 1-diphosphate <=> 1-(5-Phospho-D-ribosyl)-ATP. 1-(5-Phospho-D-ribosyl)-ATP + Diphosphate <=> ATP + 5-Phospho-alpha-D-ribose 1-diphosphate (R01071, EC 2.4.2.17). Catalysed by ATP phosphoribosyltransferase: GXP67_27515.
2) 1-(5-Phospho-D-ribosyl)-ATP => Phosphoribosyl-AMP. 1-(5-Phospho-D-ribosyl)-ATP + H2O <=> Phosphoribosyl-AMP + Diphosphate (R04035, EC 3.6.1.31). Catalysed by phosphoribosyl-AMP cyclohydrolase / phosphoribosyl-ATP pyrophosphohydrolase: GXP67_07090.
3) Phosphoribosyl-AMP => 5-(5-Phospho-D-ribosylaminoformimino)-1-(5-phosphoribosyl)-imidazole-4-carboxamide. Phosphoribosyl-AMP + H2O <=> 5-(5-Phospho-D-ribosylaminoformimino)-1-(5-phosphoribosyl)-imidazole-4-carboxamide (R04037, EC 3.5.4.19). Catalysed by phosphoribosyl-AMP cyclohydrolase / phosphoribosyl-ATP pyrophosphohydrolase: GXP67_07090.
4) 5-(5-Phospho-D-ribosylaminoformimino)-1-(5-phosphoribosyl)-imidazole-4-carboxamide <=> N-(5'-Phospho-D-1'-ribulosylformimino)-5-amino-1-(5''-phospho-D-ribosyl)-4-imidazolecarboxamide (R04640, EC 5.3.1.16). Catalysed by phosphoribosylformimino-5-aminoimidazole carboxamide ribotide isomerase: hisA (GXP67_07080), GXP67_28805.
5) N-(5'-Phospho-D-1'-ribulosylformimino)-5-amino-1-(5''-phospho-D-ribosyl)-4-imidazolecarboxamide => D-erythro-1-(Imidazol-4-yl)glycerol 3-phosphate. N-(5'-Phospho-D-1'-ribulosylformimino)-5-amino-1-(5''-phospho-D-ribosyl)-4-imidazolecarboxamide + L-Glutamine <=> D-erythro-1-(Imidazol-4-yl)glycerol 3-phosphate + 1-(5'-Phosphoribosyl)-5-amino-4-imidazolecarboxamide + L-Glutamate (R04558, EC 4.3.2.10). Catalysed by imidazole glycerol-phosphate synthase subunit HisF: hisF (GXP67_07085), GXP67_20285, GXP67_20290; imidazole glycerol-phosphate synthase subunit HisH: hisH (GXP67_18035), hisH (GXP67_20280).
6) D-erythro-1-(Imidazol-4-yl)glycerol 3-phosphate => 3-(Imidazol-4-yl)-2-oxopropyl phosphate. D-erythro-1-(Imidazol-4-yl)glycerol 3-phosphate <=> 3-(Imidazol-4-yl)-2-oxopropyl phosphate + H2O (R03457, EC 4.2.1.19). Catalysed by imidazoleglycerol-phosphate dehydratase / histidinol-phosphatase: hisB (GXP67_04225).
7) 3-(Imidazol-4-yl)-2-oxopropyl phosphate <=> L-Histidinol phosphate. L-Histidinol phosphate + 2-Oxoglutarate <=> 3-(Imidazol-4-yl)-2-oxopropyl phosphate + L-Glutamate (R03243, EC 2.6.1.9). Catalysed by histidinol-phosphate aminotransferase: GXP67_18995, GXP67_19000, hisC (GXP67_27525).
8) L-Histidinol phosphate => L-Histidinol. L-Histidinol phosphate + H2O <=> L-Histidinol + Orthophosphate (R03013, EC 3.1.3.15). Catalysed by imidazoleglycerol-phosphate dehydratase / histidinol-phosphatase: hisB; histidinol-phosphatase (PHP family): GXP67_01425.
9) L-Histidinol => L-Histidinal. L-Histidinol + NAD+ <=> L-Histidinal + NADH + H+ (R03012, EC 1.1.1.23). Catalysed by histidinol dehydrogenase: hisD (GXP67_27520).
10) L-Histidinal => L-Histidine. L-Histidinal + H2O + NAD+ <=> L-Histidine + NADH + H+ (R01163, EC 1.1.1.23). Catalysed by histidinol dehydrogenase: hisD.

Further reactions
N-Formimino-L-glutamate => L-Glutamate. N-Formimino-L-glutamate + H2O <=> L-Glutamate + Formamide (R02285, EC 3.5.3.8). Catalysed by formiminoglutamase: GXP67_08195.
L-Histidine => Hercynine. L-Histidine + 3 S-Adenosyl-L-methionine + H+ <=> Hercynine + 3 S-Adenosyl-L-homocysteine (R01169, EC 2.1.1.44). Catalysed by L-histidine Nalpha-methyltransferase: egtD (GXP67_11005).
N-Methylhistamine => Methylimidazole acetaldehyde. N-Methylhistamine + H2O + Oxygen <=> Methylimidazole acetaldehyde + Ammonia + Hydrogen peroxide (R04674, EC 1.4.3.4). Catalysed by monoamine oxidase: GXP67_18965, GXP67_21255, GXP67_28965, GXP67_35055.

Modules complete in this genome
Histidine biosynthesis, PRPP => histidine (M00026)
